Organism: Rosellinia necatrix. Proteins placed by automatic annotation (unreviewed entries).

Sub-pathway: protoheme from protoporphyrin-IX
Step 1 of 1: protoporphyrin ferrochelatase (EC 4.98.1.1). Genes: SAMD00023353_0300910 (A0A1W2TDB8)
  heme b + 2 H(+) = protoporphyrin IX + Fe(2+) [RHEA:22584]

Pathway: protoheme biosynthesis (porphyrin-containing compound metabolism) in Rosellinia necatrix.
